adenosine nucleotides degradation I

Organism: Zea mays Il14H
Source: MaizeGDB_E2P2_Il14H E2P2 pathway table (computationally predicted pathway/genome database)

Identifier: PWY-6596
Synonyms: purine nucleotide catabolism
Pathway class: Adenosine Nucleotide Degradation
Evidence in the reference record: computational

Summary (from the reference record of this pathway):
General Background The distinction between nucleoside degradation and salvage is not always straight forward. A general rule is that degradation pathways start with the nucleotide forms and convert them to simpler forms, eventually leading to complete mineralization, while salvage pathways start with either the nucleoside or the free base form, and convert those to the nucleotide forms. Nucleotide recycling is achieved by a combination of both types - a nucleotide is partially degraded via a degradation pathway, but the products are shuttled into a salvage pathway rather then towrds complete mineralization. About This Pathway In most plants, purine nucleotides are completely degraded to CO2 and ammonia via the ureides S-allantoin and allantoate. This degradation proceeds via the intermediates xanthine and urate. The initial step of AMP degradation is the conversion of AMP to IMP, which is converted to xanthine in two alternative routes, via xanthosine or hypoxanthine. The product of this pathway, urate, is converted to to S-allantoin as described in urate degradation to allantoin. The plant pathway is very similar to that found in mammals. However, mammals do not have the enzyme guanosine deaminase (EC 3.5.4.15) [PMID 14725335] (see purine nucleotides degradation II (aerobic)).

Reaction steps:
1. H+ + AMP + H2O => IMP + ammonium (EC 3.5.4.17, 3.5.4.6; AMP-DEAMINASE-RXN)
   no enzyme is linked to this step in the database
2. IMP + H2O + NAD+ <=> XMP + NADH + H+ (EC 1.1.1.205; IMP-DEHYDROG-RXN)
   enzyme: IMP dehydrogenase, encoded by Zm00028ab058000, Zm00028ab060270, Zm00028ab060300, Zm00028ab089800, Zm00028ab196960, Zm00028ab219780
3. XMP + H2O => xanthosine + phosphate (EC 3.1.3.5; XMPXAN-RXN)
   enzyme: 5'-nucleotidase, encoded by Zm00028ab059810, Zm00028ab158900, Zm00028ab224740, Zm00028ab310360, Zm00028ab321780, Zm00028ab342380, Zm00028ab371080
4. xanthosine + H2O => D-ribofuranose + xanthine (EC 3.2.2.1; RXN0-363)
   enzyme: purine nucleosidase, encoded by Zm00028ab097940
5. IMP + H2O => inosine + phosphate (EC 3.1.3.99, 3.1.3.5; RXN-7607)
   no enzyme is linked to this step in the database
   follows step 1
6. inosine + H2O => D-ribofuranose + hypoxanthine (EC 3.2.2.2; INOSINE-NUCLEOSIDASE-RXN)
   enzyme: inosine nucleosidase, encoded by Zm00028ab130040, Zm00028ab139600, Zm00028ab342520, Zm00028ab351890, Zm00028ab359060
7. hypoxanthine + NAD+ + H2O => xanthine + NADH + H+ (EC 1.17.1.4; RXN-7682)
   no enzyme is linked to this step in the database
8. xanthine + NAD+ + H2O <=> urate + NADH + H+ (EC 1.17.1.4; RXN0-901)
   enzyme: xanthine dehydrogenase, encoded by Zm00028ab003340, Zm00028ab021030, Zm00028ab045930, Zm00028ab364150, Zm00028ab372620, Zm00028ab422240
   follows step 4

Genes (25): Zm00028ab058000, Zm00028ab060270, Zm00028ab060300, Zm00028ab089800, Zm00028ab196960, Zm00028ab219780, Zm00028ab059810, Zm00028ab158900, Zm00028ab224740, Zm00028ab310360, Zm00028ab321780, Zm00028ab342380, Zm00028ab371080, Zm00028ab097940, Zm00028ab130040, Zm00028ab139600, Zm00028ab342520, Zm00028ab351890, Zm00028ab359060, Zm00028ab003340, Zm00028ab021030, Zm00028ab045930, Zm00028ab364150, Zm00028ab372620, Zm00028ab422240
